Fatty acid beta-oxidation in Pedobacter cryoconitis

Class: Lipid metabolism. Proteins placed by automatic annotation (unreviewed entries).

Member: 3-hydroxyacyl-CoA dehydrogenase (EC 1.1.1.35). Genes: AY601_4685 (A0A127VJL7)
  a (3S)-3-hydroxyacyl-CoA + NAD(+) = a 3-oxoacyl-CoA + NADH + H(+) [RHEA:22432]
